1,4-dihydroxy-2-naphthoate biosynthesis in Corynebacterium lipophiloflavum DSM 44291

Class: Quinol/quinone metabolism. Proteins placed by automatic annotation (unreviewed entries).

Sub-pathway: 1,4-dihydroxy-2-naphthoate from chorismate
Step 4 of 7: o-succinylbenzoate synthase (EC 4.2.1.113). Genes: menC (HMPREF0298_2097, C0XUH7)
  (1R,6R)-6-hydroxy-2-succinyl-cyclohexa-2,4-diene-1-carboxylate = 2-succinylbenzoate + H2O [RHEA:10196]
Step 6 of 7: 1,4-dihydroxy-2-naphthoyl-CoA synthase (EC 4.1.3.36). Genes: menB (HMPREF0298_2093, C0XUH3)
  2-succinylbenzoyl-CoA + H(+) = 1,4-dihydroxy-2-naphthoyl-CoA + H2O [RHEA:26562]
